One subsystem of 293424.21 (emmamglass/bacterialvaginosis_interactions), a genome-scale metabolic model of uncultured Gardnerella sp.: 11 reactions and 21 genes.
The model file names no subsystems; reactions are grouped by the subsystem or pathway that their identifiers have in BiGG, VMH, KEGG or MetaCyc, so a group may be only a fragment of its pathway.
Gene identifiers with a prefix, such as sie:SCIM_1255, appear to be sequence matches in KEGG and can belong to other species.

- N-Succinyl-L-2,6-diaminopimelate + H2O <=> Succinate + LL-2,6-Diaminopimelate in the cytosol. N-Succinyl-LL-2,6-diaminoheptanedioate amidohydrolase (EC 3.5.1.18), encoded by sie:SCIM_1255 or lrr:N134_01970 or lcu:PL11_006070 or bsol:FSW04_09220 or lre:Lreu_1544 or smc:SmuNN2025_0212.
- LL-2,6-Diaminopimelate <=> meso-2,6-Diaminopimelate in the cytosol. DAPE (EC 5.1.1.7), encoded by lor:AYI71_03410.
- H+ + meso-2,6-Diaminopimelate => CO2 + L-Lysine in the cytosol. DAP-decarboxylase (EC 4.1.1.20), encoded by lru:HMPREF0538_21855.
- N-acetyl-LL-2,6-diaminopimelate + H2O <=> LL-2,6-Diaminopimelate + Acetate in the cytosol. N6-Acetyl-LL-2,6-diaminoheptanedioate amidohydrolase (EC 3.5.1.47), encoded by lrr:N134_03390.
- tetrahydrodipicolinate + H2O + Succinyl-CoA <=> N-Succinyl-L-2-amino-6-oxopimelate + CoA in the cytosol. Succinyl-Coa:2,3,4,5-Tetrahydropyridine-2,6-Dicarboxylate N-Succinyltransferase (EC 2.3.1.117), encoded by lre:Lreu_0613.
- NAD + tetrahydrodipicolinate <=> Dihydrodipicolinate + NADH + H+ in the cytosol. (S)-2,3,4,5-tetrahydropyridine-2,6-dicarboxylate:NAD(P)+ oxidoreductase (EC 1.3.1.26), encoded by lor:AYI71_03380.
- NADP + tetrahydrodipicolinate <=> NADPH + H+ + Dihydrodipicolinate in the cytosol. (S)-2,3,4,5-tetrahydropyridine-2,6-dicarboxylate:NAD(P)+ oxidoreductase (EC 1.3.1.26), encoded by lor:AYI71_03380.
- H2O + Acetyl-CoA + tetrahydrodipicolinate <=> L-2-Acetamido-6-oxopimelate + CoA in the cytosol. Acetyl-CoA:L-2,3,4,5-tetrahydrodipicolinate N2-acetyltransferase (EC 2.3.1.89), encoded by lrm:LRC_14820.
- N-acetyl-LL-2,6-diaminopimelate + 2-Oxoglutarate <=> L-Glutamate + L-2-Acetamido-6-oxopimelate in the cytosol. Acetyl-L,L-diaminopimelate aminotransferase (EC 2.6.1.-), encoded by lrt:LRI_1164 or lrr:N134_06735 or lor:AYI71_04270 or lrt:LRI_1289.
- L-2-Aminoadipate + 2-Oxoglutarate <=> 2-Oxoadipate + L-Glutamate in the cytosol. 2-Aminoadipic Aminotransferase (EC 2.6.1.39), encoded by lre:Lreu_0310 or bpro:PMF13cell1_04093.
- Ala-Ala + UDP-N-acetylmuramoyl-L-alanyl-D-gamma-glutamyl-meso-2-6-diaminopimelate + ATP <=> ADP + Phosphate + H+ + UDP-N-acetylmuramoyl-L-alanyl-D-glutamyl-6-carboxy-L-lysyl-D-alanyl- D-alanine in the cytosol. UDP-N-acetylmuramoyl-L-alanyl-D-glutamyl-meso-2,6-diaminopimeloyl-D-alanyl-D-alanine synthetase (EC 6.3.2.10, 6.3.2.15), encoded by lre:Lreu_0243 or halk:CUU95_12670 or kim:G3T16_04170.

Genes: sie:SCIM_1255, lrr:N134_01970, lcu:PL11_006070, bsol:FSW04_09220, lre:Lreu_1544, smc:SmuNN2025_0212, lre:Lreu_0613, lor:AYI71_03380, lor:AYI71_03410, lrm:LRC_14820, lrt:LRI_1164, lrr:N134_06735, lor:AYI71_04270, lrt:LRI_1289, lrr:N134_03390, lre:Lreu_0243, halk:CUU95_12670, kim:G3T16_04170, lre:Lreu_0310, bpro:PMF13cell1_04093, lru:HMPREF0538_21855

Subsystem: Lysine biosynthesis